MapMan bin: RNA biosynthesis > transcriptional regulation > WRKY transcription factor activity
Species: Oryza brachyantha
Database: MapMan bin assignment (PLAZA 5.0)
Identifier: 15.5.22
Parent bin: RNA biosynthesis > transcriptional regulation
Child terms with annotated genes: RNA biosynthesis > transcriptional regulation > WRKY transcription factor activity > transcription factor (WRKY) (87); RNA biosynthesis > transcriptional regulation > WRKY transcription factor activity > WRKY-regulatory transcriptional co-factor (VQ) (2)

RNA biosynthesis > transcriptional regulation > WRKY transcription factor activity > transcription factor (WRKY) (87):
- LOC102709179 (WRKY DNA-binding transcription factor 70-like)
- LOC102712589 (WRKY transcription factor WRKY24)
- OB05G33490
- OB05G31090
- LOC102713651 (probable WRKY transcription factor 57)
- OB01G32710
- OB01G44160
- OB07G26540
- OB03G44400
- OB0086G10030
- OB02G24180
- LOC102712343 (protein WRKY1-like)
- OB05G33500
- OB12G10150
- OB01G30460
- LOC102703185 (glycine, alanine and asparagine-rich protein-like)
- OB01G45670
- LOC102721630 (probable WRKY transcription factor 14)
- OB05G34770
- OB08G26390
- LOC102714771 (probable WRKY transcription factor 27)
- OB05G31630
- LOC102703958 (probable WRKY transcription factor 14)
- OB09G14040
- OB05G27610
- LOC102717947 (probable WRKY transcription factor 24)
- LOC102705554 (probable WRKY transcription factor 32)
- OB05G27840
- OB10G26930
- LOC102711954 (WRKY DNA-binding transcription factor 70-like)
- LOC102704732 (probable WRKY transcription factor 3)
- LOC102700859 (probable WRKY transcription factor 63)
- OB01G15230
- LOC102702435 (probable WRKY transcription factor 56)
- OB0102G10020
- OB12G24610
- LOC102706407 (WRKY transcription factor WRKY62-like)
- OB03G41750
- OB01G21870
- OB02G20150
- OB02G15470
- OB02G40910
- OB03G26140
- LOC102717624 (WRKY transcription factor 72A-like)
- OB12G11030
- OB05G20200
- LOC102716258 (probable WRKY transcription factor 56)
- LOC102707109 (WRKY transcription factor WRKY24-like)
- OB11G10730
- LOC102722775 (WRKY transcription factor 22-like)
- LOC102714262 (probable WRKY transcription factor 12)
- OB01G44150
- OB09G16960
- OB05G20210
- OB06G24210
- LOC102714095 (probable WRKY transcription factor 51)
- OB12G11040
- LOC102716734 (probable WRKY transcription factor 65)
- OB01G19380
- OB07G25880
- OB07G31890
- LOC102702710 (WRKY DNA-binding transcription factor 70-like)
- OB05G12110
- OB11G10760
- OB05G33580
- OB05G27830
- LOC102707075 (probable WRKY transcription factor 70)
- OB01G37710
- OB10G14680
- OB07G19430
- OB01G38700
- OB05G34020
- OB05G27850
- OB04G27500
- OB04G23060
- OB01G44140
- LOC102700186 (WRKY DNA-binding transcription factor 70-like)
- OB05G20640
- OB01G15520
- LOC102721972 (disease resistance protein RGA5-like)
- LOC102710937 (probable WRKY transcription factor 3)
- OB05G12510
- OB03G41840
- OB06G30540
- OB01G34880
- OB11G10770
- OB01G32850

RNA biosynthesis > transcriptional regulation > WRKY transcription factor activity > WRKY-regulatory transcriptional co-factor (VQ) (2):
LOC102702474, LOC102713957
